Glutathione metabolism - Streptococcus merionis
KEGG pathway smen00480
Organism: Streptococcus merionis (Prokaryotes > Bacteria > Bacilli > Streptococcus)
Projected from a reference pathway through KEGG orthologs, so not all of it need apply to this organism.
Class: Metabolism > Metabolism of other amino acids

Reactions:
  L-Glutamate => gamma-L-Glutamyl-L-cysteine. ATP + L-Glutamate + L-Cysteine <=> ADP + Orthophosphate + gamma-L-Glutamyl-L-cysteine (R00894, EC 6.3.2.2). Catalysed by glutamate---cysteine ligase / glutathione synthase: gshAB (SAMEA4412692_0088).
  gamma-L-Glutamyl-L-cysteine => Glutathione. ATP + gamma-L-Glutamyl-L-cysteine + Glycine <=> ADP + Orthophosphate + Glutathione (R00497, EC 6.3.2.3). Catalysed by glutamate---cysteine ligase / glutathione synthase: gshAB.
  NADPH + Glutathione disulfide => NADP+ + Glutathione. 2 Glutathione + NADP+ <=> Glutathione disulfide + NADPH + H+ (R00115, EC 1.8.1.7). Catalysed by glutathione reductase (NADPH): gor (SAMEA4412692_0536).
  Glutathione => Glutathione disulfide. Hydrogen peroxide + 2 Glutathione <=> Glutathione disulfide + 2 H2O (R00274, EC 1.11.1.9). Catalysed by glutathione peroxidase: bsaA (SAMEA4412692_0388).
  Cys-Gly => Glycine + L-Cysteine. Cys-Gly + H2O <=> L-Cysteine + Glycine (R00899, EC 3.4.11.2). Catalysed by aminopeptidase N: pepN (SAMEA4412692_1213).
  R-S-Cysteinylglycine => S-Substituted L-cysteine + Glycine. R-S-Cysteinylglycine + H2O <=> S-Substituted L-cysteine + Glycine (R04951, EC 3.4.11.2). Catalysed by aminopeptidase N: pepN.
  NADP+ => NADPH. 6-Phospho-D-gluconate + NADP+ <=> D-Ribulose 5-phosphate + CO2 + NADPH + H+ (R01528, EC 1.1.1.44). Catalysed by 6-phosphogluconate dehydrogenase: cbpJ (SAMEA4412692_0461).
  NADP+ => NADPH. beta-D-Glucose 6-phosphate + NADP+ <=> D-Glucono-1,5-lactone 6-phosphate + NADPH + H+ (R02736, EC 1.1.1.363, 1.1.1.49). Catalysed by glucose-6-phosphate 1-dehydrogenase: zwf (SAMEA4412692_0869).
